Organism: Lentibacillus cibarius. Proteins placed by automatic annotation (unreviewed entries).

Sub-pathway: (R)-pantoate from 3-methyl-2-oxobutanoate
Step 1 of 2: 3-methyl-2-oxobutanoate hydroxymethyltransferase (EC 2.1.2.11). Genes: panB (FH966_10290, A0A549YJJ0)
  (6R)-5,10-methylene-5,6,7,8-tetrahydrofolate + 3-methyl-2-oxobutanoate + H2O = 2-dehydropantoate + (6S)-5,6,7,8-tetrahydrofolate [RHEA:11824]
Step 2 of 2: 2-dehydropantoate 2-reductase (EC 1.1.1.169). Genes: FH966_08350 (A0A549YII9), FH966_10270 (A0A549YJH5)
  (R)-pantoate + NADP(+) = 2-dehydropantoate + NADPH + H(+) [RHEA:16233]

Sub-pathway: beta-alanine from L-aspartate
Step 1 of 1: aspartate 1-decarboxylase (EC 4.1.1.11). Genes: panD (FH966_01055, A0A549YEY5)
  L-aspartate + H(+) = beta-alanine + CO2 [RHEA:19497]

Sub-pathway: (R)-pantothenate from (R)-pantoate and beta-alanine
Step 1 of 1: pantoate--beta-alanine ligase (AMP-forming) (EC 6.3.2.1). Genes: panC (FH966_10285, A0A549YJI1)
  (R)-pantoate + beta-alanine + ATP = (R)-pantothenate + AMP + diphosphate + H(+) [RHEA:10912]

Pathway: (R)-pantothenate biosynthesis (cofactor biosynthesis) in Lentibacillus cibarius.
